Organism: Glycine max
Source: MapMan bin assignment (PLAZA 5.0)

Genes assigned to this bin (9):
- LOC100810269 (GATA transcription factor 25)
- LOC100785549 (GATA transcription factor 24)
- LOC102669848 (GATA transcription factor 28)
- LOC100801328 (GATA transcription factor 24)
- LOC100784789 (GATA transcription factor 25-like)
- LOC100809517 (GATA transcription factor 25)
- LOC100784257 (GATA transcription factor 24-like)
- LOC100776838 (GATA transcription factor 25)
- LOC100812262 (GATA transcription factor 28)

MapMan bin: RNA biosynthesis > transcriptional regulation > C2C2 transcription factor superfamily > GATA trancription factor families > transcription factor (C-GATA)
Identifier: 15.5.1.3.2
Parent bin: RNA biosynthesis > transcriptional regulation > C2C2 transcription factor superfamily > GATA trancription factor families
